Protoporphyrin-IX biosynthesis in Agitococcus lubricus

Class: Porphyrin-containing compound metabolism. Proteins placed by automatic annotation (unreviewed entries).

Sub-pathway: 5-aminolevulinate from L-glutamyl-tRNA(Glu)
Step 1 of 2: glutamyl-tRNA reductase (EC 1.2.1.70). Genes: hemA (C8N29_12028, A0A2T5ITM6)
  (S)-4-amino-5-oxopentanoate + tRNA(Glu) + NADP(+) = L-glutamyl-tRNA(Glu) + NADPH + H(+) [RHEA:12344]
Step 2 of 2: glutamate-1-semialdehyde 2,1-aminomutase (EC 5.4.3.8). Genes: hemL (C8N29_11241, A0A2T5IWR5)
  (S)-4-amino-5-oxopentanoate = 5-aminolevulinate [RHEA:14265]

Sub-pathway: coproporphyrinogen-III from 5-aminolevulinate
Step 1 of 4: porphobilinogen synthase (EC 4.2.1.24). Genes: C8N29_101288 (A0A2T5J3M9)
  2 5-aminolevulinate = porphobilinogen + 2 H2O + H(+) [RHEA:24064]
Step 2 of 4: hydroxymethylbilane synthase (EC 2.5.1.61). Genes: hemC (C8N29_101146, A0A2T5J382)
  4 porphobilinogen + H2O = hydroxymethylbilane + 4 NH4(+) [RHEA:13185]
Step 3 of 4: uroporphyrinogen-III synthase (EC 4.2.1.75). Genes: C8N29_101145 (A0A2T5J3J5)
  hydroxymethylbilane = uroporphyrinogen III + H2O [RHEA:18965]
Step 4 of 4: uroporphyrinogen decarboxylase (EC 4.1.1.37). Genes: hemE (C8N29_10522, A0A2T5J030)
  uroporphyrinogen III + 4 H(+) = coproporphyrinogen III + 4 CO2 [RHEA:19865]

Sub-pathway: protoporphyrinogen-IX from coproporphyrinogen-III (O2 route)
Step 1 of 1: coproporphyrinogen oxidase (EC 1.3.3.3). Genes: hemF (C8N29_11053, A0A2T5IYD6)
  coproporphyrinogen III + O2 + 2 H(+) = protoporphyrinogen IX + 2 CO2 + 2 H2O [RHEA:18257]

Sub-pathway: protoporphyrin-IX from protoporphyrinogen-IX
Step 1 of 1. Genes: C8N29_11244 (A0A2T5IWU1)
  protoporphyrinogen IX + 3 A = protoporphyrin IX + 3 AH2 [RHEA:62000]
